FMN biosynthesis in Peteryoungia glycinendophytica

Class: Cofactor biosynthesis. Proteins placed by automatic annotation (unreviewed entries).

Sub-pathway: FMN from riboflavin (ATP route)
Step 1 of 1: riboflavin kinase (EC 2.7.1.26); FAD synthase (EC 2.7.7.2). Genes: FJQ55_04065 (A0A504UGX8)
  riboflavin + ATP = FMN + ADP + H(+) [RHEA:14357]
  FMN + ATP + H(+) = FAD + diphosphate [RHEA:17237]
